Pathway: Folate biosynthesis - Streptomyces calvus
KEGG pathway sast00790
Organism: Streptomyces calvus (Prokaryotes > Bacteria > Actinomycetota > Streptomyces)
Derived from the reference map by orthology, which does not show that the pathway is active here.
Class: Metabolism > Metabolism of cofactors and vitamins

[Tetrahydrofolate biosynthesis, GTP => THF (module M00126, partly present)]
(1) GTP => Formamidopyrimidine nucleoside triphosphate. GTP + H2O <=> Formamidopyrimidine nucleoside triphosphate (R00428, EC 3.5.4.16). Catalysed by GTP cyclohydrolase IA: folE (CD934_16900).
(2) Formamidopyrimidine nucleoside triphosphate => 2,5-Diaminopyrimidine nucleoside triphosphate. Formamidopyrimidine nucleoside triphosphate + H2O <=> 2,5-Diaminopyrimidine nucleoside triphosphate + Formate (R05046, EC 3.5.4.16). Catalysed by GTP cyclohydrolase IA: folE.
(3) 2,5-Diaminopyrimidine nucleoside triphosphate <=> 2,5-Diamino-6-(5'-triphosphoryl-3',4'-trihydroxy-2'-oxopentyl)-amino-4-oxopyrimidine (R05048, EC 3.5.4.16). Catalysed by GTP cyclohydrolase IA: folE.
(4) 2,5-Diamino-6-(5'-triphosphoryl-3',4'-trihydroxy-2'-oxopentyl)-amino-4-oxopyrimidine => 7,8-Dihydroneopterin 3'-triphosphate. 7,8-Dihydroneopterin 3'-triphosphate + H2O <=> 2,5-Diamino-6-(5'-triphosphoryl-3',4'-trihydroxy-2'-oxopentyl)-amino-4-oxopyrimidine (R04639, EC 3.5.4.16). Catalysed by GTP cyclohydrolase IA: folE.
(5) 7,8-Dihydroneopterin 3'-triphosphate => Dihydroneopterin phosphate. Reaction R04638. No gene is listed for this step.
(6) Dihydroneopterin phosphate => 7,8-Dihydroneopterin. Reaction R04621. No gene is listed for this step.
Alternative to steps 5-6: 7,8-Dihydroneopterin 3'-triphosphate => 7,8-Dihydroneopterin. 7,8-Dihydroneopterin 3'-triphosphate + 3 H2O <=> 7,8-Dihydroneopterin + 3 Orthophosphate (R04620, EC 3.1.3.1). Catalysed by alkaline phosphatase D: CD934_01710, CD934_24115, CD934_25195, CD934_29360.
(7) 7,8-Dihydroneopterin => 6-(Hydroxymethyl)-7,8-dihydropterin. 7,8-Dihydroneopterin <=> Glycolaldehyde + 6-(Hydroxymethyl)-7,8-dihydropterin (R03504, EC 4.1.2.25). Catalysed by 7,8-dihydroneopterin aldolase/epimerase/oxygenase: folB (CD934_16915).
(8) 6-(Hydroxymethyl)-7,8-dihydropterin => 6-Hydroxymethyl-7,8-dihydropterin diphosphate. ATP + 6-(Hydroxymethyl)-7,8-dihydropterin <=> AMP + 6-Hydroxymethyl-7,8-dihydropterin diphosphate (R03503, EC 2.7.6.3). Catalysed by 2-amino-4-hydroxy-6-hydroxymethyldihydropteridine diphosphokinase: folK (CD934_16910).
(9) From the product of step 7: 6-(Hydroxymethyl)-7,8-dihydropterin => Dihydropteroate. 6-(Hydroxymethyl)-7,8-dihydropterin + 4-Aminobenzoate <=> Dihydropteroate + H2O (R03066, EC 2.5.1.15). Catalysed by dihydropteroate synthase: folP (CD934_16925).
(10) From the product of step 8: 6-Hydroxymethyl-7,8-dihydropterin diphosphate => Dihydropteroate. 6-Hydroxymethyl-7,8-dihydropterin diphosphate + 4-Aminobenzoate <=> Diphosphate + Dihydropteroate (R03067, EC 2.5.1.15). Catalysed by dihydropteroate synthase: folP.
(11) Dihydropteroate => Dihydrofolate. ATP + Dihydropteroate + L-Glutamate <=> ADP + Orthophosphate + Dihydrofolate (R02237, EC 6.3.2.12, 6.3.2.17). Catalysed by dihydrofolate synthase / folylpolyglutamate synthase: CD934_22230.
(12) Dihydrofolate <=> Tetrahydrofolate. Reaction R00936 or R00939. No gene is listed for this step.

[Molybdenum cofactor biosynthesis, GTP => molybdenum cofactor (module M00880, partly present)]
(1) GTP => (8S)-3',8-Cyclo-7,8-dihydroguanosine 5'-triphosphate. GTP + S-Adenosyl-L-methionine + Reduced acceptor <=> (8S)-3',8-Cyclo-7,8-dihydroguanosine 5'-triphosphate + 5'-Deoxyadenosine + L-Methionine + Acceptor (R09394, EC 4.1.99.22). Catalysed by GTP 3',8-cyclase: CD934_26560.
(2) (8S)-3',8-Cyclo-7,8-dihydroguanosine 5'-triphosphate => Precursor Z. (8S)-3',8-Cyclo-7,8-dihydroguanosine 5'-triphosphate + H2O <=> Precursor Z + Diphosphate (R11372, EC 4.6.1.17). Catalysed by cyclic pyranopterin monophosphate synthase: moaC (CD934_19440).
(3) Precursor Z => Molybdopterin. Precursor Z + 2 Thiocarboxy-[sulfur-carrier protein] <=> Molybdopterin + 2 Sulfur-carrier protein (R09395, EC 2.8.1.12). Catalysed by molybdopterin synthase catalytic subunit: CD934_10895.
(4) Molybdopterin => Adenylated molybdopterin. Reaction R09726. No gene is listed for this step.
(5) Adenylated molybdopterin => Molybdoenzyme molybdenum cofactor. Adenylated molybdopterin + Molybdate <=> Molybdoenzyme molybdenum cofactor + AMP + H2O (R09735, EC 2.10.1.1). Catalysed by molybdopterin molybdotransferase: CD934_15410, CD934_19435.

[Further reactions]
GTP => 2,5-Diamino-6-(5-phospho-D-ribosylamino)pyrimidin-4(3H)-one. GTP + 4 H2O <=> Formate + 2,5-Diamino-6-(5-phospho-D-ribosylamino)pyrimidin-4(3H)-one + 2 Orthophosphate (R00425, EC 3.5.4.25). Catalysed by GTP cyclohydrolase II: ribA (CD934_03865); 3,4-dihydroxy 2-butanone 4-phosphate synthase / GTP cyclohydrolase II: CD934_28505.
7,8-Dihydroneopterin => 7,8-Dihydroxanthopterin. 7,8-Dihydroneopterin + Oxygen <=> 7,8-Dihydroxanthopterin + Formate + Glycolaldehyde (R11037, EC 1.13.11.81). Catalysed by 7,8-dihydroneopterin aldolase/epimerase/oxygenase: folB.
7,8-Dihydroneopterin <=> 7,8-Dihydromonapterin (R11073, EC 5.1.99.8). Catalysed by 7,8-dihydroneopterin aldolase/epimerase/oxygenase: folB.
Tetrahydrofolate <=> THF-L-glutamate. ATP + Tetrahydrofolate + L-Glutamate <=> ADP + Orthophosphate + THF-L-glutamate (R00942, EC 6.3.2.17). Catalysed by dihydrofolate synthase / folylpolyglutamate synthase: CD934_22230.
4a-Hydroxytetrahydrobiopterin => Dihydrobiopterin. 4a-Hydroxytetrahydrobiopterin <=> Dihydrobiopterin + H2O (R04734, EC 4.2.1.96). Catalysed by 4a-hydroxytetrahydrobiopterin dehydratase: CD934_04305.
Chorismate => 4-Amino-4-deoxychorismate. Chorismate + L-Glutamine <=> 4-Amino-4-deoxychorismate + L-Glutamate (R01716, EC 2.6.1.85). Catalysed by para-aminobenzoate synthetase component II: CD934_15245; para-aminobenzoate synthetase component I: CD934_28020; para-aminobenzoate synthetase: pabB (CD934_00685).
THF-polyglutamate <=> THF-polyglutamate. ATP + THF-polyglutamate(n) + L-Glutamate <=> ADP + Orthophosphate + THF-polyglutamate(n+1) (R04241, EC 6.3.2.17). Catalysed by dihydrofolate synthase / folylpolyglutamate synthase: CD934_22230.

[Other genes on the map]
[EC:3.1.3.1]
